One subsystem of 9925 (GEMsforTrophicLevels), a genome-scale metabolic model of Capra hircus: 38 reactions and 14 genes.

1. Medium-Chain Acyl Coenzyme A Dehydrogenase, EC 1.3.8.7, 1.3.8.8, 1.3.8.9, 1.3.99.-
   FAD + heneicosanoyl-CoA → (2E)-heneicosenoyl-CoA + FADH2  (mitochondria)
   Genes: ACADL or LOC102190925 or LOC102179380 or ACAD9 or ACADVL

2. Enoyl Coenzyme A Hydratase, EC 4.2.1.17
   (2E)-heneicosenoyl-CoA + H2O → 3-hydroxyheneicosanoyl-CoA  (mitochondria)
   Genes: ECHS1 and EHHADH and HADHA

3. 3-Hydroxyacyl Coenzyme A Dehydrogenase, EC 1.1.1.35, 1.1.1.211
   3-hydroxyheneicosanoyl-CoA + NAD+ → 3-oxoheneicosanoyl-CoA + H+ + NADH  (mitochondria)
   Genes: (ENSCHIG00000007828 or HADH) and HSD17B10 and HADHA

4. Acetyl Coenzyme A C-Acyltransferase, EC 2.3.1.16, 1.1.1.211
   3-oxoheneicosanoyl-CoA + CoA → acetyl-CoA + nonadecanoyl-CoA  (mitochondria)
   Genes: HADHA and ACAA2 and HADHB

5. Medium-Chain Acyl Coenzyme A Dehydrogenase, EC 1.3.8.7, 1.3.8.8, 1.3.8.9, 1.3.99.-
   FAD + nonadecanoyl-CoA → (2E)-nonadecenoyl-CoA + FADH2  (mitochondria)
   Genes: ACADL or LOC102190925 or LOC102179380 or ACAD9 or ACADVL

6. Enoyl Coenzyme A Hydratase, EC 4.2.1.17
   (2E)-nonadecenoyl-CoA + H2O → 3-hydroxynonadecanoyl-CoA  (mitochondria)
   Genes: ECHS1 and EHHADH and HADHA

7. 3-Hydroxyacyl Coenzyme A Dehydrogenase, EC 1.1.1.35, 1.1.1.211
   3-hydroxynonadecanoyl-CoA + NAD+ → 3-oxononadecanoyl-CoA + H+ + NADH  (mitochondria)
   Genes: (ENSCHIG00000007828 or HADH) and HSD17B10 and HADHA

8. Acetyl Coenzyme A C-Acyltransferase, EC 2.3.1.16, 1.1.1.211
   3-oxononadecanoyl-CoA + CoA → acetyl-CoA + heptadecanoyl-CoA  (mitochondria)
   Genes: HADHA and ACAA2 and HADHB

9. Medium-Chain Acyl Coenzyme A Dehydrogenase, EC 1.3.8.7, 1.3.8.8, 1.3.8.9, 1.3.99.-
   FAD + heptadecanoyl-CoA → (2E)-heptadecenoyl-CoA + FADH2  (mitochondria)
   Genes: ACADL or LOC102190925 or LOC102179380 or ACAD9 or ACADVL

10. Enoyl Coenzyme A Hydratase, EC 4.2.1.17
   (2E)-heptadecenoyl-CoA + H2O → 3-hydroxyheptadecanoyl-CoA  (mitochondria)
   Genes: ECHS1 and EHHADH and HADHA

11. 3-Hydroxyacyl Coenzyme A Dehydrogenase, EC 1.1.1.35, 1.1.1.211
   3-hydroxyheptadecanoyl-CoA + NAD+ → 3-oxoheptadecanoyl-CoA + H+ + NADH  (mitochondria)
   Genes: (ENSCHIG00000007828 or HADH) and HSD17B10 and HADHA

12. Acetyl Coenzyme A C-Acyltransferase, EC 2.3.1.16, 1.1.1.211
   3-oxoheptadecanoyl-CoA + CoA → acetyl-CoA + pentadecanoyl-CoA  (mitochondria)
   Genes: HADHA and ACAA2 and HADHB

13. Medium-Chain Acyl Coenzyme A Dehydrogenase, EC 1.3.8.7, 1.3.8.8, 1.3.8.9, 1.3.99.-
   FAD + pentadecanoyl-CoA → (2E)-pentadecenoyl-CoA + FADH2  (mitochondria)
   Genes: ACADL or LOC102190925 or LOC102179380 or ACAD9 or ACADVL

14. Enoyl Coenzyme A Hydratase, EC 4.2.1.17
   (2E)-pentadecenoyl-CoA + H2O → 3-hydroxypentadecanoyl-CoA  (mitochondria)
   Genes: ECHS1 and EHHADH and HADHA

15. 3-Hydroxyacyl Coenzyme A Dehydrogenase, EC 1.1.1.35, 1.1.1.211
   3-hydroxypentadecanoyl-CoA + NAD+ → 3-oxopentadecanoyl-CoA + H+ + NADH  (mitochondria)
   Genes: (ENSCHIG00000007828 or HADH) and HSD17B10 and HADHA

16. Acetyl Coenzyme A C-Acyltransferase, EC 2.3.1.16, 1.1.1.211
   3-oxopentadecanoyl-CoA + CoA → acetyl-CoA + tridecanoyl-CoA  (mitochondria)
   Genes: HADHA and ACAA2 and HADHB

17. Medium-Chain Acyl Coenzyme A Dehydrogenase, EC 1.3.8.7, 1.3.8.8, 1.3.8.9, 1.3.99.-
   FAD + tridecanoyl-CoA → (2E)-tridecenoyl-CoA + FADH2  (mitochondria)
   Genes: ACADL or LOC102190925 or LOC102179380 or ACAD9 or ACADVL

18. Enoyl Coenzyme A Hydratase, EC 4.2.1.17
   (2E)-tridecenoyl-CoA + H2O → 3-hydroxytridecanoyl-CoA  (mitochondria)
   Genes: ECHS1 and EHHADH and HADHA

19. 3-Hydroxyacyl Coenzyme A Dehydrogenase, EC 1.1.1.35, 1.1.1.211
   3-hydroxytridecanoyl-CoA + NAD+ → 3-oxotridecanoyl-CoA + H+ + NADH  (mitochondria)
   Genes: (ENSCHIG00000007828 or HADH) and HSD17B10 and HADHA

20. Acetyl Coenzyme A C-Acyltransferase, EC 2.3.1.16, 1.1.1.211
   3-oxotridecanoyl-CoA + CoA → acetyl-CoA + undecanoyl-CoA  (mitochondria)
   Genes: HADHA and ACAA2 and HADHB

21. Medium-Chain Acyl Coenzyme A Dehydrogenase, EC 1.3.8.7, 1.3.99.-
   FAD + undecanoyl-CoA → (2E)-undecenoyl-CoA + FADH2  (mitochondria)
   Genes: LOC102190925 or LOC102179380 or ACAD9

22. Enoyl Coenzyme A Hydratase, EC 4.2.1.17
   (2E)-undecenoyl-CoA + H2O → 3-hydroxyundecanoyl-CoA  (mitochondria)
   Genes: ECHS1 and EHHADH and HADHA

23. 3-Hydroxyacyl Coenzyme A Dehydrogenase, EC 1.1.1.35, 1.1.1.211
   3-hydroxyundecanoyl-CoA + NAD+ → 3-oxoundecanoyl-CoA + H+ + NADH  (mitochondria)
   Genes: (ENSCHIG00000007828 or HADH) and HSD17B10 and HADHA

24. Acetyl Coenzyme A C-Acyltransferase, EC 2.3.1.16, 1.1.1.211
   3-oxoundecanoyl-CoA + CoA → acetyl-CoA + nonanoyl-CoA  (mitochondria)
   Genes: HADHA and ACAA2 and HADHB

25. Medium-Chain Acyl Coenzyme A Dehydrogenase, EC 1.3.8.7, 1.3.99.-
   FAD + nonanoyl-CoA → (2E)-nonenoyl-CoA + FADH2  (mitochondria)
   Genes: LOC102190925 or LOC102179380 or ACAD9

26. Enoyl Coenzyme A Hydratase, EC 4.2.1.17
   (2E)-nonenoyl-CoA + H2O → 3-hydroxynonanoyl-CoA  (mitochondria)
   Genes: ECHS1 and EHHADH and HADHA

27. 3-Hydroxyacyl Coenzyme A Dehydrogenase, EC 1.1.1.35, 1.1.1.211
   3-hydroxynonanoyl-CoA + NAD+ → 3-oxononanoyl-CoA + H+ + NADH  (mitochondria)
   Genes: (ENSCHIG00000007828 or HADH) and HSD17B10 and HADHA

28. Acetyl Coenzyme A C-Acyltransferase, EC 2.3.1.16, 1.1.1.211
   3-oxononanoyl-CoA + CoA → acetyl-CoA + heptanoyl-CoA  (mitochondria)
   Genes: HADHA and ACAA2 and HADHB

29. Medium-Chain Acyl Coenzyme A Dehydrogenase, EC 1.3.8.7, 1.3.99.-
   FAD + heptanoyl-CoA → (2E)-heptenoyl-CoA + FADH2  (mitochondria)
   Genes: LOC102190925 or LOC102179380 or ACAD9

30. Enoyl Coenzyme A Hydratase, EC 4.2.1.17
   (2E)-heptenoyl-CoA + H2O → 3-hydroxyheptanoyl-CoA  (mitochondria)
   Genes: ECHS1 and EHHADH and HADHA

31. 3-Hydroxyacyl Coenzyme A Dehydrogenase, EC 1.1.1.35, 1.1.1.211
   3-hydroxyheptanoyl-CoA + NAD+ → 3-oxoheptanoyl-CoA + H+ + NADH  (mitochondria)
   Genes: (ENSCHIG00000007828 or HADH) and HSD17B10 and HADHA

32. Acetyl Coenzyme A C-Acyltransferase, EC 2.3.1.16, 1.1.1.211
   3-oxoheptanoyl-CoA + CoA → acetyl-CoA + pentanoyl-CoA  (mitochondria)
   Genes: HADHA and ACAA2 and HADHB

33. 2-Methyl-Branched-Chain-Enoyl Coenzyme A Reductase, EC 1.3.8.5
   FAD + pentanoyl-CoA → (2E)-pentenoyl-CoA + FADH2  (mitochondria)
   Genes: ACADSB

34. Enoyl Coenzyme A Hydratase, EC 4.2.1.17
   (2E)-pentenoyl-CoA + H2O → 3-hydroxypentanoyl-CoA  (mitochondria)
   Genes: ECHS1 and EHHADH and HADHA

35. 3-Hydroxyacyl Coenzyme A Dehydrogenase, EC 1.1.1.35, 1.1.1.211
   3-hydroxypentanoyl-CoA + NAD+ → 3-oxopentanoyl-CoA + H+ + NADH  (mitochondria)
   Genes: (ENSCHIG00000007828 or HADH) and HSD17B10 and HADHA

36. Acetyl Coenzyme A C-Acyltransferase, EC 2.3.1.16, 1.1.1.211
   3-oxopentanoyl-CoA + CoA → acetyl-CoA + propanoyl-CoA  (mitochondria)
   Genes: HADHA and ACAA2 and HADHB

37. HMR 3396
   (10Z)-heptadecenoyl-CoA + 7 CoA + 6 FAD + 7 H2O + 7 NAD+ → 7 acetyl-CoA + 6 FADH2 + 7 H+ + 7 NADH + propanoyl-CoA  (mitochondria)

38. HMR 3397
   9-heptadecenoyl-CoA + 7 CoA + 6 FAD + 7 H2O + 7 NAD+ → 7 acetyl-CoA + 6 FADH2 + 7 H+ + 7 NADH + propanoyl-CoA  (mitochondria)

Genes: ACADL, LOC102190925, LOC102179380, ACAD9, ACADVL, ECHS1, EHHADH, HADHA, ENSCHIG00000007828, HADH, HSD17B10, ACAA2, HADHB, ACADSB

Subsystem: Beta oxidation of odd-chain fatty acids (mitochondrial)